# LOC_Os04g46240 targets (part 2 of 11)

Organism: Oryza sativa Japonica Group
Source: PlantRegMap

Genes with the motif in their promoter, continued:
LOC_Os01g56810, LOC_Os01g56830, LOC_Os01g56860, LOC_Os01g56870, LOC_Os01g56910, LOC_Os01g56969, LOC_Os01g56990, LOC_Os01g57082, LOC_Os01g57294, LOC_Os01g57310, LOC_Os01g57324, LOC_Os01g57340, LOC_Os01g57370, LOC_Os01g57410, LOC_Os01g57430, LOC_Os01g57440, LOC_Os01g57450, LOC_Os01g57460, LOC_Os01g57480, LOC_Os01g57510, LOC_Os01g57530, LOC_Os01g57550, LOC_Os01g57580, LOC_Os01g57590, LOC_Os01g57620,
LOC_Os01g57630, LOC_Os01g57660, LOC_Os01g57790, LOC_Os01g57900, LOC_Os01g57910, LOC_Os01g58080, LOC_Os01g58160, LOC_Os01g58170, LOC_Os01g58220, LOC_Os01g58230, LOC_Os01g58270, LOC_Os01g58320, LOC_Os01g58350, LOC_Os01g58390, LOC_Os01g58400, LOC_Os01g58410, LOC_Os01g58470, LOC_Os01g58500, LOC_Os01g58510, LOC_Os01g58610, LOC_Os01g58630, LOC_Os01g58700, LOC_Os01g58740, LOC_Os01g58750, LOC_Os01g58754,
LOC_Os01g58770, LOC_Os01g58780, LOC_Os01g58810, LOC_Os01g58850, LOC_Os01g58870, LOC_Os01g58880, LOC_Os01g58980, LOC_Os01g58990, LOC_Os01g59009, LOC_Os01g59030, LOC_Os01g59050, LOC_Os01g59060, LOC_Os01g59070, LOC_Os01g59080, LOC_Os01g59090, LOC_Os01g59110, LOC_Os01g59130, LOC_Os01g59160, LOC_Os01g59170, LOC_Os01g59240, LOC_Os01g59265, LOC_Os01g59310, LOC_Os01g59320, LOC_Os01g59340, LOC_Os01g59360,
LOC_Os01g59370, LOC_Os01g59390, LOC_Os01g59430, LOC_Os01g59440, LOC_Os01g59480, LOC_Os01g59510, LOC_Os01g59520, LOC_Os01g59610, LOC_Os01g59630, LOC_Os01g59680, LOC_Os01g59710, LOC_Os01g59720, LOC_Os01g59730, LOC_Os01g59750, LOC_Os01g59770, LOC_Os01g59790, LOC_Os01g59800, LOC_Os01g59940, LOC_Os01g59950, LOC_Os01g59970, LOC_Os01g59990, LOC_Os01g60000, LOC_Os01g60050, LOC_Os01g60080, LOC_Os01g60090,
LOC_Os01g60150, LOC_Os01g60160, LOC_Os01g60170, LOC_Os01g60180, LOC_Os01g60190, LOC_Os01g60250, LOC_Os01g60389, LOC_Os01g60430, LOC_Os01g60480, LOC_Os01g60500, LOC_Os01g60610, LOC_Os01g60630, LOC_Os01g60650, LOC_Os01g60660, LOC_Os01g60670, LOC_Os01g60690, LOC_Os01g60710, LOC_Os01g60750, LOC_Os01g60760, LOC_Os01g60780, LOC_Os01g60790, LOC_Os01g60800, LOC_Os01g60890, LOC_Os01g60920, LOC_Os01g61000,
LOC_Os01g61020, LOC_Os01g61044, LOC_Os01g61110, LOC_Os01g61170, LOC_Os01g61210, LOC_Os01g61220, LOC_Os01g61250, LOC_Os01g61260, LOC_Os01g61300, LOC_Os01g61310, LOC_Os01g61320, LOC_Os01g61350, LOC_Os01g61380, LOC_Os01g61400, LOC_Os01g61410, LOC_Os01g61420, LOC_Os01g61430, LOC_Os01g61450, LOC_Os01g61520, LOC_Os01g61530, LOC_Os01g61540, LOC_Os01g61550, LOC_Os01g61630, LOC_Os01g61680, LOC_Os01g61690,
LOC_Os01g61814, LOC_Os01g61830, LOC_Os01g61870, LOC_Os01g61930, LOC_Os01g61970, LOC_Os01g62020, LOC_Os01g62040, LOC_Os01g62060, LOC_Os01g62090, LOC_Os01g62120, LOC_Os01g62130, LOC_Os01g62180, LOC_Os01g62210, LOC_Os01g62260, LOC_Os01g62290, LOC_Os01g62320, LOC_Os01g62360, LOC_Os01g62450, LOC_Os01g62480, LOC_Os01g62500, LOC_Os01g62530, LOC_Os01g62560, LOC_Os01g62584, LOC_Os01g62620, LOC_Os01g62640,
LOC_Os01g62650, LOC_Os01g62670, LOC_Os01g62680, LOC_Os01g62730, LOC_Os01g62740, LOC_Os01g62800, LOC_Os01g62820, LOC_Os01g62860, LOC_Os01g62900, LOC_Os01g62910, LOC_Os01g62945, LOC_Os01g63080, LOC_Os01g63140, LOC_Os01g63160, LOC_Os01g63260, LOC_Os01g63330, LOC_Os01g63400, LOC_Os01g63460, LOC_Os01g63530, LOC_Os01g63570, LOC_Os01g63710, LOC_Os01g63720, LOC_Os01g63750, LOC_Os01g63910, LOC_Os01g63950,
LOC_Os01g63990, LOC_Os01g64030, LOC_Os01g64060, LOC_Os01g64090, LOC_Os01g64140, LOC_Os01g64230, LOC_Os01g64290, LOC_Os01g64300, LOC_Os01g64380, LOC_Os01g64480, LOC_Os01g64510, LOC_Os01g64530, LOC_Os01g64540, LOC_Os01g64590, LOC_Os01g64610, LOC_Os01g64690, LOC_Os01g64720, LOC_Os01g64740, LOC_Os01g64780, LOC_Os01g64790, LOC_Os01g64800, LOC_Os01g64860, LOC_Os01g64880, LOC_Os01g64900, LOC_Os01g64920,
LOC_Os01g64980, LOC_Os01g64990, LOC_Os01g65090, LOC_Os01g65140, LOC_Os01g65150, LOC_Os01g65200, LOC_Os01g65260, LOC_Os01g65300, LOC_Os01g65320, LOC_Os01g65330, LOC_Os01g65340, LOC_Os01g65350, LOC_Os01g65370, LOC_Os01g65400, LOC_Os01g65450, LOC_Os01g65580, LOC_Os01g65600, LOC_Os01g65720, LOC_Os01g65730, LOC_Os01g65750, LOC_Os01g65760, LOC_Os01g65810, LOC_Os01g65820, LOC_Os01g65840, LOC_Os01g65904,
LOC_Os01g65940, LOC_Os01g65970, LOC_Os01g66000, LOC_Os01g66020, LOC_Os01g66120, LOC_Os01g66160, LOC_Os01g66190, LOC_Os01g66200, LOC_Os01g66230, LOC_Os01g66240, LOC_Os01g66260, LOC_Os01g66340, LOC_Os01g66350, LOC_Os01g66360, LOC_Os01g66520, LOC_Os01g66560, LOC_Os01g66570, LOC_Os01g66620, LOC_Os01g66710, LOC_Os01g66730, LOC_Os01g66740, LOC_Os01g66800, LOC_Os01g66810, LOC_Os01g66850, LOC_Os01g66870,
LOC_Os01g67110, LOC_Os01g67134, LOC_Os01g67150, LOC_Os01g67160, LOC_Os01g67170, LOC_Os01g67180, LOC_Os01g67210, LOC_Os01g67220, LOC_Os01g67314, LOC_Os01g67340, LOC_Os01g67350, LOC_Os01g67360, LOC_Os01g67420, LOC_Os01g67430, LOC_Os01g67440, LOC_Os01g67450, LOC_Os01g67480, LOC_Os01g67500, LOC_Os01g67530, LOC_Os01g67540, LOC_Os01g67550, LOC_Os01g67560, LOC_Os01g67570, LOC_Os01g67620, LOC_Os01g67640,
LOC_Os01g67700, LOC_Os01g67720, LOC_Os01g67730, LOC_Os01g67750, LOC_Os01g67770, LOC_Os01g67900, LOC_Os01g67910, LOC_Os01g67930, LOC_Os01g67940, LOC_Os01g67950, LOC_Os01g68070, LOC_Os01g68080, LOC_Os01g68120, LOC_Os01g68179, LOC_Os01g68200, LOC_Os01g68210, LOC_Os01g68230, LOC_Os01g68240, LOC_Os01g68260, LOC_Os01g68310, LOC_Os01g68320, LOC_Os01g68330, LOC_Os01g68340, LOC_Os01g68390, LOC_Os01g68400,
LOC_Os01g68420, LOC_Os01g68440, LOC_Os01g68450, LOC_Os01g68524, LOC_Os01g68545, LOC_Os01g68670, LOC_Os01g68700, LOC_Os01g68710, LOC_Os01g68760, LOC_Os01g68790, LOC_Os01g68800, LOC_Os01g68810, LOC_Os01g68860, LOC_Os01g68900, LOC_Os01g68960, LOC_Os01g68970, LOC_Os01g69020, LOC_Os01g69090, LOC_Os01g69140, LOC_Os01g69150, LOC_Os01g69160, LOC_Os01g69190, LOC_Os01g69200, LOC_Os01g69210, LOC_Os01g69240,
LOC_Os01g69270, LOC_Os01g69290, LOC_Os01g69890, LOC_Os01g69900, LOC_Os01g69930, LOC_Os01g69980, LOC_Os01g69990, LOC_Os01g70050, LOC_Os01g70080, LOC_Os01g70090, LOC_Os01g70100, LOC_Os01g70110, LOC_Os01g70120, LOC_Os01g70130, LOC_Os01g70150, LOC_Os01g70170, LOC_Os01g70180, LOC_Os01g70220, LOC_Os01g70230, LOC_Os01g70290, LOC_Os01g70310, LOC_Os01g70320, LOC_Os01g70330, LOC_Os01g70370, LOC_Os01g70430,
LOC_Os01g70470, LOC_Os01g70525, LOC_Os01g70590, LOC_Os01g70640, LOC_Os01g70650, LOC_Os01g70660, LOC_Os01g70690, LOC_Os01g70720, LOC_Os01g70800, LOC_Os01g70820, LOC_Os01g70830, LOC_Os01g70880, LOC_Os01g70890, LOC_Os01g70920, LOC_Os01g70940, LOC_Os01g71020, LOC_Os01g71050, LOC_Os01g71090, LOC_Os01g71100, LOC_Os01g71180, LOC_Os01g71230, LOC_Os01g71250, LOC_Os01g71262, LOC_Os01g71360, LOC_Os01g71370,
LOC_Os01g71440, LOC_Os01g71460, LOC_Os01g71490, LOC_Os01g71510, LOC_Os01g71540, LOC_Os01g71590, LOC_Os01g71620, LOC_Os01g71624, LOC_Os01g71650, LOC_Os01g71660, LOC_Os01g71740, LOC_Os01g71760, LOC_Os01g71840, LOC_Os01g71870, LOC_Os01g71880, LOC_Os01g71980, LOC_Os01g71990, LOC_Os01g72090, LOC_Os01g72190, LOC_Os01g72200, LOC_Os01g72205, LOC_Os01g72210, LOC_Os01g72220, LOC_Os01g72270, LOC_Os01g72350,
LOC_Os01g72380, LOC_Os01g72410, LOC_Os01g72550, LOC_Os01g72590, LOC_Os01g72690, LOC_Os01g72700, LOC_Os01g72710, LOC_Os01g72720, LOC_Os01g72730, LOC_Os01g72780, LOC_Os01g72820, LOC_Os01g72850, LOC_Os01g72870, LOC_Os01g72880, LOC_Os01g72890, LOC_Os01g72920, LOC_Os01g72930, LOC_Os01g72940, LOC_Os01g72970, LOC_Os01g72980, LOC_Os01g73000, LOC_Os01g73040, LOC_Os01g73070, LOC_Os01g73080, LOC_Os01g73100,
LOC_Os01g73110, LOC_Os01g73120, LOC_Os01g73150, LOC_Os01g73160, LOC_Os01g73180, LOC_Os01g73210, LOC_Os01g73230, LOC_Os01g73234, LOC_Os01g73280, LOC_Os01g73332, LOC_Os01g73380, LOC_Os01g73440, LOC_Os01g73450, LOC_Os01g73460, LOC_Os01g73470, LOC_Os01g73480, LOC_Os01g73500, LOC_Os01g73540, LOC_Os01g73550, LOC_Os01g73560, LOC_Os01g73570, LOC_Os01g73620, LOC_Os01g73680, LOC_Os01g73710, LOC_Os01g73750,
LOC_Os01g73760, LOC_Os01g73800, LOC_Os01g73840, LOC_Os01g73850, LOC_Os01g73880, LOC_Os01g73950, LOC_Os01g73970, LOC_Os01g74050, LOC_Os01g74060, LOC_Os01g74120, LOC_Os01g74130, LOC_Os01g74146, LOC_Os01g74170, LOC_Os01g74180, LOC_Os01g74190, LOC_Os01g74220, LOC_Os01g74280, LOC_Os01g74310, LOC_Os01g74320, LOC_Os01g74330, LOC_Os01g74340, LOC_Os01g74350, LOC_Os01g74360, LOC_Os01g74440, LOC_Os01g74500,
LOC_Os01g74520, LOC_Os01g74530, LOC_Os01g74550, LOC_Os01g74600, LOC_Os01g74610, LOC_Os01g74620, LOC_Os01g74630, LOC_Os01g74690, LOC_Os02g01020, LOC_Os02g01040, LOC_Os02g01080, LOC_Os02g01110, LOC_Os02g01130, LOC_Os02g01160, LOC_Os02g01190, LOC_Os02g01200, LOC_Os02g01230, LOC_Os02g01250, LOC_Os02g01280, LOC_Os02g01332, LOC_Os02g01340, LOC_Os02g01350, LOC_Os02g01355, LOC_Os02g01365, LOC_Os02g01400,
LOC_Os02g01410, LOC_Os02g01440, LOC_Os02g01480, LOC_Os02g01490, LOC_Os02g01550, LOC_Os02g01560, LOC_Os02g01610, LOC_Os02g01630, LOC_Os02g01660, LOC_Os02g01690, LOC_Os02g01710, LOC_Os02g01720, LOC_Os02g01740, LOC_Os02g01760, LOC_Os02g01765, LOC_Os02g01810, LOC_Os02g01830, LOC_Os02g01840, LOC_Os02g01850, LOC_Os02g01880, LOC_Os02g01900, LOC_Os02g01910, LOC_Os02g01920, LOC_Os02g01930, LOC_Os02g01940,
LOC_Os02g01970, LOC_Os02g01990, LOC_Os02g02030, LOC_Os02g02050, LOC_Os02g02070, LOC_Os02g02100, LOC_Os02g02110, LOC_Os02g02130, LOC_Os02g02180, LOC_Os02g02240, LOC_Os02g02270, LOC_Os02g02275, LOC_Os02g02290, LOC_Os02g02310, LOC_Os02g02330, LOC_Os02g02340, LOC_Os02g02350, LOC_Os02g02360, LOC_Os02g02380, LOC_Os02g02390, LOC_Os02g02424, LOC_Os02g02510, LOC_Os02g02520, LOC_Os02g02570, LOC_Os02g02580,
LOC_Os02g02590, LOC_Os02g02640, LOC_Os02g02690, LOC_Os02g02730, LOC_Os02g02740, LOC_Os02g02750, LOC_Os02g02770, LOC_Os02g02790, LOC_Os02g02810, LOC_Os02g02850, LOC_Os02g02860, LOC_Os02g02870, LOC_Os02g02900, LOC_Os02g02950, LOC_Os02g02970, LOC_Os02g02990, LOC_Os02g03000, LOC_Os02g03030, LOC_Os02g03040, LOC_Os02g03050, LOC_Os02g03070, LOC_Os02g03090, LOC_Os02g03110, LOC_Os02g03140, LOC_Os02g03170,
LOC_Os02g03180, LOC_Os02g03190, LOC_Os02g03210, LOC_Os02g03230, LOC_Os02g03250, LOC_Os02g03260, LOC_Os02g03294, LOC_Os02g03310, LOC_Os02g03330, LOC_Os02g03340, LOC_Os02g03390, LOC_Os02g03420, LOC_Os02g03440, LOC_Os02g03460, LOC_Os02g03500, LOC_Os02g03520, LOC_Os02g03530, LOC_Os02g03540, LOC_Os02g03560, LOC_Os02g03575, LOC_Os02g03580, LOC_Os02g03590, LOC_Os02g03600, LOC_Os02g03620, LOC_Os02g03660,
LOC_Os02g03690, LOC_Os02g03700, LOC_Os02g03720, LOC_Os02g03730, LOC_Os02g03740, LOC_Os02g03760, LOC_Os02g03810, LOC_Os02g03820, LOC_Os02g03860, LOC_Os02g03870, LOC_Os02g03880, LOC_Os02g03890, LOC_Os02g03910, LOC_Os02g03920, LOC_Os02g03930, LOC_Os02g03990, LOC_Os02g04010, LOC_Os02g04070, LOC_Os02g04110, LOC_Os02g04160, LOC_Os02g04170, LOC_Os02g04180, LOC_Os02g04230, LOC_Os02g04240, LOC_Os02g04260,
LOC_Os02g04270, LOC_Os02g04290, LOC_Os02g04360, LOC_Os02g04400, LOC_Os02g04420, LOC_Os02g04430, LOC_Os02g04460, LOC_Os02g04480, LOC_Os02g04510, LOC_Os02g04520, LOC_Os02g04540, LOC_Os02g04550, LOC_Os02g04560, LOC_Os02g04570, LOC_Os02g04580, LOC_Os02g04600, LOC_Os02g04690, LOC_Os02g04700, LOC_Os02g04710, LOC_Os02g04720, LOC_Os02g04725, LOC_Os02g04730, LOC_Os02g04740, LOC_Os02g04750, LOC_Os02g04770,
LOC_Os02g04800, LOC_Os02g04810, LOC_Os02g04850, LOC_Os02g04860, LOC_Os02g04890, LOC_Os02g04900, LOC_Os02g04915, LOC_Os02g04924, LOC_Os02g04950, LOC_Os02g04970, LOC_Os02g04980, LOC_Os02g05020, LOC_Os02g05030, LOC_Os02g05040, LOC_Os02g05050, LOC_Os02g05070, LOC_Os02g05090, LOC_Os02g05110, LOC_Os02g05120, LOC_Os02g05130, LOC_Os02g05140, LOC_Os02g05199, LOC_Os02g05244, LOC_Os02g05300, LOC_Os02g05320,
LOC_Os02g05340, LOC_Os02g05350, LOC_Os02g05360, LOC_Os02g05365, LOC_Os02g05390, LOC_Os02g05400, LOC_Os02g05420, LOC_Os02g05430, LOC_Os02g05440, LOC_Os02g05500, LOC_Os02g05520, LOC_Os02g05600, LOC_Os02g05610, LOC_Os02g05620, LOC_Os02g05720, LOC_Os02g05730, LOC_Os02g05770, LOC_Os02g05780, LOC_Os02g05790, LOC_Os02g05800, LOC_Os02g05810, LOC_Os02g05870, LOC_Os02g05880, LOC_Os02g06040, LOC_Os02g06060,
LOC_Os02g06130, LOC_Os02g06150, LOC_Os02g06180, LOC_Os02g06300, LOC_Os02g06320, LOC_Os02g06330, LOC_Os02g06340, LOC_Os02g06370, LOC_Os02g06400, LOC_Os02g06410, LOC_Os02g06440, LOC_Os02g06460, LOC_Os02g06480, LOC_Os02g06490, LOC_Os02g06500, LOC_Os02g06540, LOC_Os02g06550, LOC_Os02g06560, LOC_Os02g06570, LOC_Os02g06580, LOC_Os02g06584, LOC_Os02g06700, LOC_Os02g06754, LOC_Os02g06770, LOC_Os02g06810,
LOC_Os02g06830, LOC_Os02g06850, LOC_Os02g06860, LOC_Os02g06870, LOC_Os02g06880, LOC_Os02g06930, LOC_Os02g06970, LOC_Os02g06980, LOC_Os02g06990, LOC_Os02g07000, LOC_Os02g07040, LOC_Os02g07060, LOC_Os02g07070, LOC_Os02g07090, LOC_Os02g07110, LOC_Os02g07120, LOC_Os02g07150, LOC_Os02g07160, LOC_Os02g07180, LOC_Os02g07190, LOC_Os02g07220, LOC_Os02g07240, LOC_Os02g07250, LOC_Os02g07310, LOC_Os02g07330,
LOC_Os02g07340, LOC_Os02g07350, LOC_Os02g07380, LOC_Os02g07400, LOC_Os02g07420, LOC_Os02g07450, LOC_Os02g07480, LOC_Os02g07490, LOC_Os02g07560, LOC_Os02g07630, LOC_Os02g07670, LOC_Os02g07690, LOC_Os02g07730, LOC_Os02g07740, LOC_Os02g07770, LOC_Os02g07800, LOC_Os02g07810, LOC_Os02g07890, LOC_Os02g07920, LOC_Os02g07970, LOC_Os02g08000, LOC_Os02g08018, LOC_Os02g08030, LOC_Os02g08040, LOC_Os02g08050,
LOC_Os02g08060, LOC_Os02g08070, LOC_Os02g08080, LOC_Os02g08100, LOC_Os02g08120, LOC_Os02g08160, LOC_Os02g08170, LOC_Os02g08180, LOC_Os02g08190, LOC_Os02g08200, LOC_Os02g08300, LOC_Os02g08310, LOC_Os02g08330, LOC_Os02g08340, LOC_Os02g08350, LOC_Os02g08360, LOC_Os02g08370, LOC_Os02g08380, LOC_Os02g08400, LOC_Os02g08490, LOC_Os02g08520, LOC_Os02g08540, LOC_Os02g08544, LOC_Os02g09060, LOC_Os02g09080,
LOC_Os02g09090, LOC_Os02g09100, LOC_Os02g09150, LOC_Os02g09200, LOC_Os02g09210, LOC_Os02g09230, LOC_Os02g09280, LOC_Os02g09290, LOC_Os02g09310, LOC_Os02g09320, LOC_Os02g09330, LOC_Os02g09359, LOC_Os02g09440, LOC_Os02g09460, LOC_Os02g09500, LOC_Os02g09510, LOC_Os02g09520, LOC_Os02g09530, LOC_Os02g09540, LOC_Os02g09560, LOC_Os02g09580, LOC_Os02g09650, LOC_Os02g09670, LOC_Os02g09690, LOC_Os02g09710,
LOC_Os02g09780, LOC_Os02g09800, LOC_Os02g09810, LOC_Os02g09820, LOC_Os02g09860, LOC_Os02g09880, LOC_Os02g09890, LOC_Os02g09900, LOC_Os02g09940, LOC_Os02g09960, LOC_Os02g10000, LOC_Os02g10020, LOC_Os02g10050, LOC_Os02g10060, LOC_Os02g10090, LOC_Os02g10110, LOC_Os02g10220, LOC_Os02g10260, LOC_Os02g10280, LOC_Os02g10300, LOC_Os02g10360, LOC_Os02g10370, LOC_Os02g10380, LOC_Os02g10400, LOC_Os02g10450,
LOC_Os02g10490, LOC_Os02g10520, LOC_Os02g10540, LOC_Os02g10614, LOC_Os02g10630, LOC_Os02g10670, LOC_Os02g10690, LOC_Os02g10710, LOC_Os02g10750, LOC_Os02g10794, LOC_Os02g10820, LOC_Os02g10870, LOC_Os02g10890, LOC_Os02g10920, LOC_Os02g10930, LOC_Os02g10940, LOC_Os02g10950, LOC_Os02g10970, LOC_Os02g10990, LOC_Os02g11020, LOC_Os02g11030, LOC_Os02g11070, LOC_Os02g11080, LOC_Os02g11120, LOC_Os02g11130,
LOC_Os02g11700, LOC_Os02g11740, LOC_Os02g11750, LOC_Os02g11850, LOC_Os02g11920, LOC_Os02g11940, LOC_Os02g11950, LOC_Os02g12060, LOC_Os02g12090, LOC_Os02g12100, LOC_Os02g12120, LOC_Os02g12130, LOC_Os02g12140, LOC_Os02g12170, LOC_Os02g12220, LOC_Os02g12240, LOC_Os02g12290, LOC_Os02g12320, LOC_Os02g12330, LOC_Os02g12370, LOC_Os02g12410, LOC_Os02g12420, LOC_Os02g12460, LOC_Os02g12490, LOC_Os02g12510,
LOC_Os02g12520, LOC_Os02g12560, LOC_Os02g12570, LOC_Os02g12580, LOC_Os02g12600, LOC_Os02g12620, LOC_Os02g12630, LOC_Os02g12650, LOC_Os02g12670, LOC_Os02g12720, LOC_Os02g12794, LOC_Os02g12800, LOC_Os02g12820, LOC_Os02g12850, LOC_Os02g12860, LOC_Os02g12939, LOC_Os02g12950, LOC_Os02g12960, LOC_Os02g13020, LOC_Os02g13080, LOC_Os02g13090, LOC_Os02g13130, LOC_Os02g13180, LOC_Os02g13190, LOC_Os02g13260,
LOC_Os02g13270, LOC_Os02g13290, LOC_Os02g13300, LOC_Os02g13320, LOC_Os02g13330, LOC_Os02g13340, LOC_Os02g13360, LOC_Os02g13390, LOC_Os02g13400, LOC_Os02g13440, LOC_Os02g13500, LOC_Os02g13530, LOC_Os02g13555, LOC_Os02g13580, LOC_Os02g13600, LOC_Os02g13620, LOC_Os02g13650, LOC_Os02g13670, LOC_Os02g13730, LOC_Os02g13740, LOC_Os02g13760, LOC_Os02g13770, LOC_Os02g13790, LOC_Os02g13810, LOC_Os02g13860,
LOC_Os02g13890, LOC_Os02g13900, LOC_Os02g13910, LOC_Os02g13940, LOC_Os02g13970, LOC_Os02g13980, LOC_Os02g13990, LOC_Os02g14059, LOC_Os02g14080, LOC_Os02g14120, LOC_Os02g14150, LOC_Os02g14170, LOC_Os02g14230, LOC_Os02g14250, LOC_Os02g14330, LOC_Os02g14350, LOC_Os02g14370, LOC_Os02g14380, LOC_Os02g14460, LOC_Os02g14500, LOC_Os02g14570, LOC_Os02g14610, LOC_Os02g14620, LOC_Os02g14670, LOC_Os02g14710,
LOC_Os02g14730, LOC_Os02g14760, LOC_Os02g14790, LOC_Os02g14830, LOC_Os02g14860, LOC_Os02g14870, LOC_Os02g14874, LOC_Os02g14890, LOC_Os02g14900, LOC_Os02g14929, LOC_Os02g14980, LOC_Os02g15010, LOC_Os02g15040, LOC_Os02g15050, LOC_Os02g15060, LOC_Os02g15130, LOC_Os02g15220, LOC_Os02g15240, LOC_Os02g15250, LOC_Os02g15270, LOC_Os02g15280, LOC_Os02g15310, LOC_Os02g15360, LOC_Os02g15370, LOC_Os02g15480,
LOC_Os02g15550, LOC_Os02g15570, LOC_Os02g15594, LOC_Os02g15610, LOC_Os02g15630, LOC_Os02g15700, LOC_Os02g15710, LOC_Os02g15740, LOC_Os02g15750, LOC_Os02g15760, LOC_Os02g15780, LOC_Os02g15800, LOC_Os02g15830, LOC_Os02g15860, LOC_Os02g15870, LOC_Os02g15885, LOC_Os02g15920, LOC_Os02g15970, LOC_Os02g16030, LOC_Os02g16080, LOC_Os02g16110, LOC_Os02g16160, LOC_Os02g16290, LOC_Os02g16300, LOC_Os02g16420,
LOC_Os02g16460, LOC_Os02g16470, LOC_Os02g16480, LOC_Os02g16500, LOC_Os02g16510, LOC_Os02g16529, LOC_Os02g16544, LOC_Os02g16550, LOC_Os02g16560, LOC_Os02g16590, LOC_Os02g16600, LOC_Os02g16610, LOC_Os02g16630, LOC_Os02g16640, LOC_Os02g16650, LOC_Os02g16680, LOC_Os02g16760, LOC_Os02g16790, LOC_Os02g17180, LOC_Os02g17200, LOC_Os02g17210, LOC_Os02g17220, LOC_Os02g17250, LOC_Os02g17340, LOC_Os02g17370,
LOC_Os02g17380, LOC_Os02g17400, LOC_Os02g17420, LOC_Os02g17450, LOC_Os02g17460, LOC_Os02g17470, LOC_Os02g17480, LOC_Os02g17520, LOC_Os02g17590, LOC_Os02g17610, LOC_Os02g17650, LOC_Os02g17700, LOC_Os02g17760, LOC_Os02g17770, LOC_Os02g17840, LOC_Os02g17850, LOC_Os02g17870, LOC_Os02g17880, LOC_Os02g17900, LOC_Os02g17930, LOC_Os02g17990, LOC_Os02g18050, LOC_Os02g18064, LOC_Os02g18150, LOC_Os02g18160,
LOC_Os02g18190, LOC_Os02g18220, LOC_Os02g18250, LOC_Os02g18270, LOC_Os02g18300, LOC_Os02g18310, LOC_Os02g18370, LOC_Os02g18380, LOC_Os02g18390, LOC_Os02g18430, LOC_Os02g18450, LOC_Os02g18460, LOC_Os02g18470, LOC_Os02g18490, LOC_Os02g18550, LOC_Os02g18580, LOC_Os02g18612, LOC_Os02g18614, LOC_Os02g18620, LOC_Os02g18630, LOC_Os02g18650, LOC_Os02g18660, LOC_Os02g18700, LOC_Os02g18710, LOC_Os02g18720,
LOC_Os02g18780, LOC_Os02g18784, LOC_Os02g18810, LOC_Os02g18820, LOC_Os02g18850, LOC_Os02g18920, LOC_Os02g19000, LOC_Os02g19020, LOC_Os02g19040, LOC_Os02g19050, LOC_Os02g19080, LOC_Os02g19150, LOC_Os02g19180, LOC_Os02g19220, LOC_Os02g19280, LOC_Os02g19300, LOC_Os02g19330, LOC_Os02g19340, LOC_Os02g19410, LOC_Os02g19430, LOC_Os02g19440, LOC_Os02g19450, LOC_Os02g19510, LOC_Os02g19520, LOC_Os02g19540,
LOC_Os02g19580, LOC_Os02g19690, LOC_Os02g19780, LOC_Os02g19850, LOC_Os02g19860, LOC_Os02g19900, LOC_Os02g20110, LOC_Os02g20140, LOC_Os02g20150, LOC_Os02g20160, LOC_Os02g20230, LOC_Os02g20260, LOC_Os02g20270, LOC_Os02g20370, LOC_Os02g20460, LOC_Os02g20490, LOC_Os02g20500, LOC_Os02g20729, LOC_Os02g20830, LOC_Os02g20844, LOC_Os02g20860, LOC_Os02g20870, LOC_Os02g20880, LOC_Os02g20934, LOC_Os02g20940,
LOC_Os02g20970, LOC_Os02g20980, LOC_Os02g20990, LOC_Os02g21050, LOC_Os02g21090, LOC_Os02g21100, LOC_Os02g21160, LOC_Os02g21170, LOC_Os02g21185, LOC_Os02g21260, LOC_Os02g21280, LOC_Os02g21330, LOC_Os02g21460, LOC_Os02g21490, LOC_Os02g21500, LOC_Os02g21580, LOC_Os02g21640, LOC_Os02g21670, LOC_Os02g21680, LOC_Os02g21685, LOC_Os02g21770, LOC_Os02g21860, LOC_Os02g21880, LOC_Os02g21910, LOC_Os02g21990,
LOC_Os02g22010, LOC_Os02g22070, LOC_Os02g22130, LOC_Os02g22290, LOC_Os02g22374, LOC_Os02g22420, LOC_Os02g22440, LOC_Os02g22460, LOC_Os02g22500, LOC_Os02g22540, LOC_Os02g22600, LOC_Os02g22610, LOC_Os02g22630, LOC_Os02g22780, LOC_Os02g22800, LOC_Os02g23827, LOC_Os02g23829, LOC_Os02g23850, LOC_Os02g23920, LOC_Os02g23930, LOC_Os02g24020, LOC_Os02g24090, LOC_Os02g24100, LOC_Os02g24134, LOC_Os02g24150,
LOC_Os02g24205, LOC_Os02g24210, LOC_Os02g24240, LOC_Os02g24330, LOC_Os02g24340, LOC_Os02g24390, LOC_Os02g24470, LOC_Os02g24490, LOC_Os02g24560, LOC_Os02g24720, LOC_Os02g24730, LOC_Os02g24740, LOC_Os02g24750, LOC_Os02g24920, LOC_Os02g25020, LOC_Os02g25040, LOC_Os02g25150, LOC_Os02g25490, LOC_Os02g25560, LOC_Os02g25580, LOC_Os02g25600, LOC_Os02g25610, LOC_Os02g25630, LOC_Os02g25750, LOC_Os02g25760,
LOC_Os02g25780, LOC_Os02g25840, LOC_Os02g25910, LOC_Os02g25920, LOC_Os02g25930, LOC_Os02g25950, LOC_Os02g26080, LOC_Os02g26100, LOC_Os02g26140, LOC_Os02g26160, LOC_Os02g26294, LOC_Os02g26310, LOC_Os02g26330, LOC_Os02g26420, LOC_Os02g26430, LOC_Os02g26440, LOC_Os02g26520, LOC_Os02g26530, LOC_Os02g26580, LOC_Os02g26680, LOC_Os02g26710, LOC_Os02g26730, LOC_Os02g26820, LOC_Os02g26840, LOC_Os02g26850,
LOC_Os02g26890, LOC_Os02g26910, LOC_Os02g26960, LOC_Os02g27010, LOC_Os02g27020, LOC_Os02g27070, LOC_Os02g27080, LOC_Os02g27100, LOC_Os02g27140, LOC_Os02g27160, LOC_Os02g27180, LOC_Os02g27190, LOC_Os02g27250, LOC_Os02g27290, LOC_Os02g27300, LOC_Os02g27310, LOC_Os02g27340, LOC_Os02g27380, LOC_Os02g27450, LOC_Os02g27560, LOC_Os02g27570, LOC_Os02g27580, LOC_Os02g27600, LOC_Os02g27610, LOC_Os02g27710,
LOC_Os02g27720, LOC_Os02g27730, LOC_Os02g27740, LOC_Os02g27760, LOC_Os02g27769, LOC_Os02g27810, LOC_Os02g27830, LOC_Os02g27870, LOC_Os02g27880, LOC_Os02g27890, LOC_Os02g27900, LOC_Os02g27910, LOC_Os02g27920, LOC_Os02g27940, LOC_Os02g27960, LOC_Os02g28030, LOC_Os02g28040, LOC_Os02g28100, LOC_Os02g28120, LOC_Os02g28140, LOC_Os02g28210, LOC_Os02g28230, LOC_Os02g28240, LOC_Os02g28250, LOC_Os02g28340,
LOC_Os02g28460, LOC_Os02g28465, LOC_Os02g28500, LOC_Os02g28570, LOC_Os02g28590, LOC_Os02g28600, LOC_Os02g28630, LOC_Os02g28640, LOC_Os02g28690, LOC_Os02g28700, LOC_Os02g28730, LOC_Os02g28750, LOC_Os02g28760, LOC_Os02g28770, LOC_Os02g28810, LOC_Os02g28820, LOC_Os02g28850, LOC_Os02g28860, LOC_Os02g28920, LOC_Os02g28930, LOC_Os02g28970, LOC_Os02g28980, LOC_Os02g29090, LOC_Os02g29110, LOC_Os02g29150,
LOC_Os02g29180, LOC_Os02g29220, LOC_Os02g29250, LOC_Os02g29300, LOC_Os02g29390, LOC_Os02g29400, LOC_Os02g29430, LOC_Os02g29464, LOC_Os02g29480, LOC_Os02g29490, LOC_Os02g29500, LOC_Os02g29510, LOC_Os02g29520, LOC_Os02g29530, LOC_Os02g29540, LOC_Os02g29570, LOC_Os02g29600, LOC_Os02g29700, LOC_Os02g29720, LOC_Os02g29750, LOC_Os02g29800, LOC_Os02g29880, LOC_Os02g29890, LOC_Os02g29900, LOC_Os02g29940,
LOC_Os02g29970, LOC_Os02g29980, LOC_Os02g29990, LOC_Os02g30050, LOC_Os02g30060, LOC_Os02g30070, LOC_Os02g30100, LOC_Os02g30120, LOC_Os02g30290, LOC_Os02g30310, LOC_Os02g30330, LOC_Os02g30350, LOC_Os02g30370, LOC_Os02g30430, LOC_Os02g30440, LOC_Os02g30450, LOC_Os02g30480, LOC_Os02g30490, LOC_Os02g30550, LOC_Os02g30570, LOC_Os02g30590, LOC_Os02g30600, LOC_Os02g30624, LOC_Os02g30630, LOC_Os02g30640,
LOC_Os02g30700, LOC_Os02g30730, LOC_Os02g30750, LOC_Os02g30800, LOC_Os02g30830, LOC_Os02g30840, LOC_Os02g30960, LOC_Os02g31020, LOC_Os02g31040, LOC_Os02g31090, LOC_Os02g31100, LOC_Os02g31110, LOC_Os02g31150, LOC_Os02g31170, LOC_Os02g31210, LOC_Os02g31270, LOC_Os02g31330, LOC_Os02g31830, LOC_Os02g31910, LOC_Os02g31922, LOC_Os02g31950, LOC_Os02g31960, LOC_Os02g31970, LOC_Os02g31980, LOC_Os02g31990,
LOC_Os02g32000, LOC_Os02g32020, LOC_Os02g32030, LOC_Os02g32040, LOC_Os02g32070, LOC_Os02g32130, LOC_Os02g32170, LOC_Os02g32180, LOC_Os02g32210, LOC_Os02g32220, LOC_Os02g32270, LOC_Os02g32280, LOC_Os02g32300, LOC_Os02g32310, LOC_Os02g32380, LOC_Os02g32390, LOC_Os02g32410, LOC_Os02g32430, LOC_Os02g32460, LOC_Os02g32540, LOC_Os02g32560, LOC_Os02g32570, LOC_Os02g32680, LOC_Os02g32710, LOC_Os02g32730,
LOC_Os02g32760, LOC_Os02g32770, LOC_Os02g32780, LOC_Os02g32814, LOC_Os02g32870, LOC_Os02g32900, LOC_Os02g32920, LOC_Os02g32930, LOC_Os02g32940, LOC_Os02g32960, LOC_Os02g32970, LOC_Os02g33020, LOC_Os02g33050, LOC_Os02g33060, LOC_Os02g33090, LOC_Os02g33140, LOC_Os02g33160, LOC_Os02g33170, LOC_Os02g33180, LOC_Os02g33200, LOC_Os02g33290, LOC_Os02g33320, LOC_Os02g33340, LOC_Os02g33390, LOC_Os02g33440,
LOC_Os02g33460, LOC_Os02g33490, LOC_Os02g33510, LOC_Os02g33540, LOC_Os02g33560, LOC_Os02g33570, LOC_Os02g33580, LOC_Os02g33600, LOC_Os02g33610, LOC_Os02g33700, LOC_Os02g33720, LOC_Os02g33730, LOC_Os02g33750, LOC_Os02g33790, LOC_Os02g33850, LOC_Os02g33860, LOC_Os02g33890, LOC_Os02g33900, LOC_Os02g33920, LOC_Os02g33980, LOC_Os02g33990, LOC_Os02g34030, LOC_Os02g34170, LOC_Os02g34210, LOC_Os02g34220,
LOC_Os02g34240, LOC_Os02g34260, LOC_Os02g34270, LOC_Os02g34290, LOC_Os02g34310, LOC_Os02g34350, LOC_Os02g34490, LOC_Os02g34540, LOC_Os02g34560, LOC_Os02g34570, LOC_Os02g34590, LOC_Os02g34640, LOC_Os02g34700, LOC_Os02g34740, LOC_Os02g34790, LOC_Os02g34820, LOC_Os02g34870, LOC_Os02g34900, LOC_Os02g34940, LOC_Os02g34950, LOC_Os02g34960, LOC_Os02g35039, LOC_Os02g35060, LOC_Os02g35070, LOC_Os02g35100,
LOC_Os02g35110, LOC_Os02g35150, LOC_Os02g35160, LOC_Os02g35170, LOC_Os02g35220, LOC_Os02g35240, LOC_Os02g35250, LOC_Os02g35260, LOC_Os02g35300, LOC_Os02g35315, LOC_Os02g35320, LOC_Os02g35329, LOC_Os02g35347, LOC_Os02g35365, LOC_Os02g35450, LOC_Os02g35470, LOC_Os02g35480, LOC_Os02g35520, LOC_Os02g35530, LOC_Os02g35580, LOC_Os02g35590, LOC_Os02g35600, LOC_Os02g35610, LOC_Os02g35620, LOC_Os02g35630,
LOC_Os02g35640, LOC_Os02g35650, LOC_Os02g35690, LOC_Os02g35710, LOC_Os02g35720, LOC_Os02g35730, LOC_Os02g35750, LOC_Os02g35780, LOC_Os02g35820, LOC_Os02g35830, LOC_Os02g35840, LOC_Os02g35860, LOC_Os02g35880, LOC_Os02g35890, LOC_Os02g35910, LOC_Os02g35920, LOC_Os02g35950, LOC_Os02g36000, LOC_Os02g36050, LOC_Os02g36060, LOC_Os02g36080, LOC_Os02g36130, LOC_Os02g36200, LOC_Os02g36250, LOC_Os02g36280,
LOC_Os02g36290, LOC_Os02g36300, LOC_Os02g36320, LOC_Os02g36340, LOC_Os02g36360, LOC_Os02g36430, LOC_Os02g36440, LOC_Os02g36460, LOC_Os02g36480, LOC_Os02g36490, LOC_Os02g36510, LOC_Os02g36530, LOC_Os02g36540, LOC_Os02g36550, LOC_Os02g36560, LOC_Os02g36570, LOC_Os02g36580, LOC_Os02g36670, LOC_Os02g36710, LOC_Os02g36740, LOC_Os02g36749, LOC_Os02g36780, LOC_Os02g36800, LOC_Os02g36810, LOC_Os02g36820
